Acetyl-CoA biosynthesis in Agrococcus casei LMG 22410

Class: Metabolic intermediate biosynthesis. Proteins placed by automatic annotation (unreviewed entries).

Sub-pathway: acetyl-CoA from acetate
Step 1 of 2: acetate kinase (EC 2.7.2.1). Genes: ackA (CZ674_11715, A0A1R4GG32)
  acetate + ATP = acetyl phosphate + ADP [RHEA:11352]
Step 2 of 2: phosphate acetyltransferase (EC 2.3.1.8). Genes: CZ674_11720 (A0A1R4GGE7)
  acetyl-CoA + phosphate = acetyl phosphate + CoA [RHEA:19521]
